# Human immunodeficiency virus 1 infection - Moschus berezovskii (Chinese forest musk deer)
KEGG pathway mbez05170
Organism: Moschus berezovskii (Chinese forest musk deer) (Eukaryotes > Animals > Mammals > Artiodactyla)
Projected from a reference pathway through KEGG orthologs, so not all of it need apply to this organism.
Class: Human Diseases > Infectious disease: viral

[Interactions and regulation (reference wiring, genes placed by orthology)]
- FBXW11 group (FBXW11, BTRC, SKP1, CUL1, RBX1, 129538385 [SKP1], 129549466 [SKP1], 129552056 [CUL1]) inhibits CD4 by ubiquitination.
- CXCR4 activates GNAI3 group (GNAI3, GNAI2, GNAI1, GNAO1), GNAQ/GNA11 and GNB1 group (GNB1, GNB2, GNB3, GNB5, GNG3, GNG4, GNG14, GNGT1).
- CXCR4 indirectly activates TNF.
- GNAI3 group activates PIK3CB group (PIK3CB, PIK3CD, PIK3R3, PIK3R1, PIK3R2).
- PIK3CB group activates PTK2 and HRAS/KRAS/NRAS.
- PIK3CB group activates Phosphatidylinositol-3,4,5-trisphosphate.
- Phosphatidylinositol-3,4,5-trisphosphate activates AKT2/AKT1/AKT3.
- AKT2/AKT1/AKT3 inhibits BAD by phosphorylation.
- AKT2/AKT1/AKT3 indirectly activates MTOR and NFKB1/RELA.
- MTOR activates RPS6KB1/RPS6KB2 by phosphorylation.
- NFKB1/RELA indirectly activates FOS/JUN.
- PTK2 activates PTK2B.
- PTK2B binds PXN and CRK/CRKL.
- HRAS/KRAS/NRAS activates RAF1.
- RAF1 activates MAP2K1/MAP2K2 by phosphorylation.
- MAP2K1/MAP2K2 activates MAPK1/MAPK3 by phosphorylation.
- GNAQ/GNA11 activates PLCG1/PLCG2.
- PLCG1/PLCG2 activates D-myo-Inositol 1,4,5-trisphosphate and Diacylglycerol.
- Diacylglycerol indirectly activates PRKCA/PRKCB/PRKCG.
- D-myo-Inositol 1,4,5-trisphosphate activates ITPR1/ITPR2/ITPR3.
- TNF activates TNFRSF1B.
- TNFRSF1B indirectly inhibits BCL2L1/129538419 [BCL2L1].
- GNB1 group activates RAC1 group (RAC1, RAC2, RAC3, 129539810 [RAC1], 129554914 [RAC1]).
- RAC1 group activates PAK1 group (PAK1, PAK2, PAK3, PAK4, PAK5, PAK6).
- PAK1 group activates LIMK1/LIMK2.
- LIMK1/LIMK2 activates CFL1/CFL2.
- 129547764 [CCR5] activates GNAI3 group, GNAQ/GNA11 and GNB1 group.
- 129547764 [CCR5] indirectly activates TNF.
- Calcium cation activates CALM2 group (CALM2, CALM3, CALML6, CALM1, CALML4, 129550549 [CALM], 129551800 [CALM], 129554732 [CALM], 129555444 [CALM], 129562351 [CALM], 129563274 [CALM], 129563997 [CALM], 129564337 [CALM]) and PRKCA/PRKCB/PRKCG.
- CALM2 group binds PPP3CB group (PPP3CB, PPP3CC, PPP3CA, PPP3R1).
- PPP3CB group activates NFATC1 group (NFATC1, NFATC2, NFATC3, NFATC4) by dephosphorylation.
- TLR2 activates MYD88.
- MYD88 activates the complex of IRAK1 + IRAK4.
- The complex of IRAK1 + IRAK4 activates TRAF6.
- TRAF6 activates the complex of MAP3K7 + TAB1 + TAB2.
- The complex of MAP3K7 + TAB1 + TAB2 activates CHUK/IKBKB/IKBKG.
- The complex of MAP3K7 + TAB1 + TAB2 indirectly activates MAPK1/MAPK3, MAPK12 group (MAPK12, MAPK11, MAPK13, MAPK14, 129545108 [P38]) and MAPK8/MAPK9/MAPK10.
- MAPK12 group activates FOS/JUN.
- FOS/JUN induces expression of TNF.
- TLR4 activates MYD88.
- NFKB1/RELA induces expression of 129557109 [IFNA] group (129557109 [IFNA], 129557111 [IFNA], 129557266 [IFNA], 129557270 [IFNA], 129557271 [IFNA], 129557272 [IFNA], 129557274 [IFNA], 129557279 [IFNA], 129557285 [IFNA], 129557286 [IFNA]), 129557110 [IFNB] group (129557110 [IFNB], 129557288 [IFNB], 129557307 [IFNB], 129557308 [IFNB]) and TNF.
- CGAS activates Cyclic GMP-AMP.
- Cyclic GMP-AMP activates STING1.
- STING1 activates TBK1.
- TBK1 activates IRF3 by phosphorylation.
- IRF3 induces expression of 129557109 [IFNA] group, 129557110 [IFNB] group, 129535844 [APOBEC3]/129535846 [APOBEC3], SAMHD1, 129554595 [TRIM5]/129554596 [TRIM5] and BST2.
- TNF activates TNFRSF1A.
- TNFRSF1A activates the complex of RIPK1 + TRADD + TRAF5 and the complex of FADD + TRADD.
- The complex of FADD + TRADD activates CASP8.
- CASP8 activates CASP3 and BID.
- BID activates BAX and BAK1.
- BAK1 activates CYCS/129536239 [CYC]/129538389 [CYC].
- CYCS/129536239 [CYC]/129538389 [CYC] activates CASP9.
- CASP9 activates CASP3.
- BAX activates CYCS/129536239 [CYC]/129538389 [CYC].
- The complex of RIPK1 + TRADD + TRAF5 + TRAF2 activates CHUK/IKBKB/IKBKG, MAP2K3/MAP2K6 and MAP2K7.
- MAP2K7 activates MAPK8/MAPK9/MAPK10 by phosphorylation.
- MAPK8/MAPK9/MAPK10 activates FOS/JUN.
- MAP2K3/MAP2K6 activates MAPK12 group by phosphorylation.
- FASLG activates FAS.
- FAS activates the complex of FADD + TRADD.
- BAD inhibits BCL2.
- BCL2 inhibits BAX and BAK1.
- The complex of CUL4A/CUL4B + DDB1 + DCAF1 indirectly activates ATM/ATR.
- ATM/ATR activates CHEK1 by phosphorylation.
- CHEK1 activates WEE2/WEE1/129560975 [WEE1] by phosphorylation.
- CHEK1 inhibits CDC25C by phosphorylation.
- CDC25C activates CDK1 by dephosphorylation.
- WEE2/WEE1/129560975 [WEE1] inhibits CDK1 by phosphorylation.
- CD3E group (CD3E, CD3G, CD3D, CD247) indirectly inhibits FASLG.
- The complex of TAP1/TAP2 + TAPBP binds the complex of PDIA3 + CALR.
- The complex of PDIA3 + CALR binds 129543112 [MHC1] group (129543112 [MHC1], 129543113 [MHC1], 129543114 [MHC1], 129543175 [MHC1], 129543498 [MHC1], 129558890 [MHC1]).
- 129543112 [MHC1] group binds B2M/129562383 [B2M].
- 129543112 [MHC1] group changes state to 129543112 [MHC1] group.
- 129543112 [MHC1] group binds AP1B1 group (AP1B1, AP1G1, AP1G2, AP1M1, AP1M2, AP1S1, AP1S2, AP1S3).
- The complex of ELOB/129545128 [ELOB] + CUL5 + ELOC/129549022 [ELOC]/129553219 [ELOC] + RNF7 activates 129535844 [APOBEC3]/129535846 [APOBEC3] by ubiquitination.

[Genes]
- PIK3CB (129547146): phosphatidylinositol 4,5-bisphosphate 3-kinase catalytic subunit beta isoform isoform X1 [K00922; EC 2.7.1.153]
- PIK3CD (129551508): phosphatidylinositol 4,5-bisphosphate 3-kinase catalytic subunit delta isoform isoform X1 [K00922; EC 2.7.1.153]
- PLCG1 (129563552): 1-phosphatidylinositol 4,5-bisphosphate phosphodiesterase gamma-1 isoform X1 [K01116; EC 3.1.4.11]
- CDK1 (129555810): cyclin-dependent kinase 1 isoform X1 [K02087; EC 2.7.11.22, 2.7.11.23]
- BAD (129548816): bcl2-associated agonist of cell death [K02158]
- BAX (129546572): apoptosis regulator BAX isoform X1 [K02159]
- BCL2 (129549902): apoptosis regulator Bcl-2 isoform X1 [K02161]
- CALM2 (129539293): calmodulin-2 isoform X1 [K02183]
- CALM3 (129546635): calmodulin-3 [K02183]
- 129550549: calmodulin-1-like [K02183]
- CALML6 (129550970): LOW QUALITY PROTEIN: calmodulin-like protein 6 [K02183]
- 129551800: calmodulin-1-like [K02183]
- 129554732: uncharacterized protein LOC129554732 [K02183]
- 129555444: calmodulin-like [K02183]
- 129562351: calmodulin-1-like [K02183]
- CALM1 (129562550): calmodulin-1 isoform X1 [K02183]
- CALML4 (129562982): LOW QUALITY PROTEIN: calmodulin-like protein 4 [K02183]
- 129563274: calmodulin-1-like [K02183]
- 129563997: calmodulin-like [K02183]
- 129564337: calmodulin-1-like [K02183]
- CASP3 (129549305): caspase-3 [K02187; EC 3.4.22.56]
- CHEK1 (129548956): serine/threonine-protein kinase Chk1 [K02216; EC 2.7.11.1]
- FADD (129548659): FAS-associated death domain protein [K02373]
- NFKB1 (129562101): nuclear factor NF-kappa-B p105 subunit isoform X1 [K02580]
- PIK3R3 (129540801): phosphatidylinositol 3-kinase regulatory subunit gamma isoform X1 [K02649]
- PIK3R1 (129553207): phosphatidylinositol 3-kinase regulatory subunit alpha [K02649]
- PIK3R2 (129559156): phosphatidylinositol 3-kinase regulatory subunit beta [K02649]
- PRKCA (129544793): protein kinase C alpha type isoform X1 [K02677; EC 2.7.11.13]
- HRAS (129548597): GTPase HRas isoform X1 [K02833]
- RIPK1 (129543713): receptor-interacting serine/threonine-protein kinase 1 [K02861; EC 2.7.11.1]
- 129538385: S-phase kinase-associated protein 1-like [K03094]
- 129549466: S-phase kinase-associated protein 1-like [K03094]
- SKP1 (129558297): S-phase kinase-associated protein 1 [K03094]
- TNF (129543262): tumor necrosis factor isoform X1 [K03156]
- TNFRSF1A (129535684): tumor necrosis factor receptor superfamily member 1A [K03158]
- TRADD (129547027): tumor necrosis factor receptor type 1-associated DEATH domain protein [K03171]
- TRAF2 (129539173): TNF receptor-associated factor 2 isoform X1 [K03173; EC 2.3.2.27]
- TRAF6 (129554762): TNF receptor-associated factor 6 [K03175; EC 2.3.2.27]
- 129552056: cullin 1 [K03347]
- CUL1 (129552744): cullin-1 isoform X1 [K03347]
- FBXW11 (129553143): F-box/WD repeat-containing protein 11 isoform X1 [K03362]
- BTRC (129555427): F-box/WD repeat-containing protein 1A isoform X1 [K03362]
- RBX1 (129536465): E3 ubiquitin-protein ligase RBX1 [K03868; EC 2.3.2.32]
- 129549022: elongin-C-like [K03872]
- 129553219: elongin-C-like [K03872]
- ELOC (129560474): elongin-C [K03872]
- 129545128: elongin-B-like [K03873]
- ELOB (129545291): elongin-B [K03873]
- 129547764: C-C chemokine receptor type 5 [K04180]
- CXCR4 (129538394): C-X-C chemokine receptor type 4 [K04189]
- GNG14 (129558470): putative guanine nucleotide-binding protein G(I)/G(S)/G(O) subunit gamma-14 [K04347]
- PPP3CB (129555711): serine/threonine-protein phosphatase 2B catalytic subunit beta isoform isoform X1 [K04348; EC 3.1.3.16]
- PPP3CC (129556888): serine/threonine-protein phosphatase 2B catalytic subunit gamma isoform isoform X1 [K04348; EC 3.1.3.16]
- PPP3CA (129562133): protein phosphatase 3 catalytic subunit alpha isoform X1 [K04348; EC 3.1.3.16]
- RAF1 (129547721): RAF proto-oncogene serine/threonine-protein kinase isoform X1 [K04366; EC 2.7.11.1]
- MAP2K1 (129562372): dual specificity mitogen-activated protein kinase kinase 1 isoform X1 [K04368; EC 2.7.12.2]
- MAP2K2 (129558523): dual specificity mitogen-activated protein kinase kinase 2 [K04369; EC 2.7.12.2]
- MAPK1 (129542485): mitogen-activated protein kinase 1 [K04371; EC 2.7.11.24]
- MAPK3 (129545501): mitogen-activated protein kinase 3 [K04371; EC 2.7.11.24]
- FOS (129563123): protein c-Fos [K04379]
- FASLG (129551094): tumor necrosis factor ligand superfamily member 6 [K04389]
- FAS (129555563): tumor necrosis factor receptor superfamily member 6 [K04390]
- 129539810: ras-related C3 botulinum toxin substrate 1-like [K04392]
- RAC1 (129545763): ras-related C3 botulinum toxin substrate 1 isoform X1 [K04392]
- 129554914: ras-related C3 botulinum toxin substrate 1-like [K04392]
- CASP8 (129538041): caspase-8 [K04398; EC 3.4.22.61]
- CASP9 (129551377): caspase-9 [K04399; EC 3.4.22.62]
- TAB1 (129535825): TGF-beta-activated kinase 1 and MAP3K7-binding protein 1 [K04403]
- TAB2 (129560692): TGF-beta-activated kinase 1 and MAP3K7-binding protein 2 [K04404]
- PAK1 (129549029): serine/threonine-protein kinase PAK 1 [K04409; EC 2.7.11.1]
- PAK2 (129542500): serine/threonine-protein kinase PAK 2 [K04410; EC 2.7.11.1]
- MAP3K7 (129560795): mitogen-activated protein kinase kinase kinase 7 [K04427; EC 2.7.11.25]
- MAP2K7 (129558655): dual specificity mitogen-activated protein kinase kinase 7 isoform X1 [K04431; EC 2.7.12.2]
- MAP2K3 (129544242): dual specificity mitogen-activated protein kinase kinase 3 [K04432; EC 2.7.12.2]
- MAP2K6 (129544772): dual specificity mitogen-activated protein kinase kinase 6 isoform X1 [K04433; EC 2.7.12.2]
- CRK (129541258): adapter molecule crk isoform X1 [K04438]
- CRKL (129542494): crk-like protein [K04438]
- MAPK8 (129555633): mitogen-activated protein kinase 8 isoform X1 [K04440; EC 2.7.11.24]
- MAPK9 (129559467): mitogen-activated protein kinase 9 isoform X1 [K04440; EC 2.7.11.24]
- MAPK10 (129561625): mitogen-activated protein kinase 10 [K04440; EC 2.7.11.24]
- MAPK12 (129537071): mitogen-activated protein kinase 12 isoform X1 [K04441; EC 2.7.11.24]
- MAPK11 (129537073): mitogen-activated protein kinase 11 isoform X1 [K04441; EC 2.7.11.24]
- MAPK13 (129543604): mitogen-activated protein kinase 13 [K04441; EC 2.7.11.24]
- MAPK14 (129543888): mitogen-activated protein kinase 14 isoform X1 [K04441; EC 2.7.11.24]
- 129545108: mitogen-activated protein kinase 14-like [K04441; EC 2.7.11.24]
- NFATC1 (129549652): nuclear factor of activated T-cells, cytoplasmic 1 isoform X1 [K04446]
- JUN (129540610): transcription factor Jun [K04448]
- AKT2 (129546814): RAC-beta serine/threonine-protein kinase [K04456; EC 2.7.11.1]
- AKT1 (129550706): RAC-alpha serine/threonine-protein kinase [K04456; EC 2.7.11.1]
- AKT3 (129551602): RAC-gamma serine/threonine-protein kinase isoform X1 [K04456; EC 2.7.11.1]
- CHUK (129555451): inhibitor of nuclear factor kappa-B kinase subunit alpha isoform X1 [K04467; EC 2.7.11.10]
- GNAO1 (129547086): guanine nucleotide-binding protein G(o) subunit alpha isoform X1 [K04534]
- GNB1 (129551433): guanine nucleotide-binding protein G(I)/G(S)/G(T) subunit beta-1 [K04536]
- GNB2 (129545675): guanine nucleotide-binding protein G(I)/G(S)/G(T) subunit beta-2 [K04537]
- GNB5 (129562435): guanine nucleotide-binding protein subunit beta-5 [K04539]
- GNG3 (129548858): guanine nucleotide-binding protein G(I)/G(S)/G(O) subunit gamma-3 [K04540]
- GNG4 (129555099): guanine nucleotide-binding protein G(I)/G(S)/G(O) subunit gamma-4 [K04541]
- GNGT1 (129552025): guanine nucleotide-binding protein G(T) subunit gamma-T1 isoform X1 [K04548]
- 129538419: Bcl-2-like 1 (apoptosis regulator Bcl-X) [K04570]
- BCL2L1 (129562040): bcl-2-like protein 1 [K04570]
- GNAI3 (129541702): guanine nucleotide-binding protein G(i) subunit alpha-3 [K04630]
- GNAI2 (129547858): guanine nucleotide-binding protein G(i) subunit alpha-2 [K04630]
- GNAI1 (129552346): guanine nucleotide-binding protein G(i) subunit alpha-1 [K04630]
- GNAQ (129556766): guanine nucleotide-binding protein G(q) subunit alpha [K04634]
- GNA11 (129558678): guanine nucleotide-binding protein subunit alpha-11 [K04635]
- RPS6KB1 (129539357): ribosomal protein S6 kinase beta-1 isoform X1 [K04688; EC 2.7.11.1]
- RPS6KB2 (129548695): ribosomal protein S6 kinase beta-2 [K04688; EC 2.7.11.1]
- BID (129537261): BH3-interacting domain death agonist isoform X1 [K04726]
- ATM (129554297): serine-protein kinase ATM isoform X1 [K04728; EC 2.7.11.1]
- MYD88 (129548144): myeloid differentiation primary response protein MyD88 [K04729]
- IRAK1 (129564634): interleukin-1 receptor-associated kinase 1 isoform X1 [K04730; EC 2.7.11.1]
- IRAK4 (129536594): interleukin-1 receptor-associated kinase 4 isoform X1 [K04733; EC 2.7.11.1]
- NFKBIA (129550521): NF-kappa-B inhibitor alpha [K04734]
- RELA (129548767): transcription factor p65 [K04735]
- ITPR1 (129548039): inositol 1,4,5-trisphosphate receptor type 1 [K04958]
- ITPR2 (129536224): inositol 1,4,5-trisphosphate receptor type 2 isoform X1 [K04959]
- ITPR3 (129543844): inositol 1,4,5-trisphosphate receptor type 3 isoform X1 [K04960]
- TNFRSF1B (129551552): tumor necrosis factor receptor superfamily member 1B [K05141]
- TBK1 (129536260): serine/threonine-protein kinase TBK1 isoform X1 [K05410; EC 2.7.11.10]
- IRF3 (129546536): interferon regulatory factor 3 isoform X1 [K05411]
- 129557109: interferon alpha [K05414]
- 129557111: interferon alpha [K05414]
- 129557266: interferon alpha [K05414]
- 129557270: interferon alpha [K05414]
- 129557271: interferon alpha [K05414]
- 129557272: interferon alpha [K05414]
- 129557274: interferon alpha [K05414]
- 129557279: interferon alpha [K05414]
- 129557285: interferon alpha [K05414]
- 129557286: interferon alpha [K05414]
- 129557110: interferon beta [K05415]
- 129557288: interferon beta [K05415]
- 129557307: interferon beta [K05415]
- 129557308: interferon beta [K05415]
- TAP1 (129543429): antigen peptide transporter 1 [K05653; EC 7.4.2.14]
- TAP2 (129543658): antigen peptide transporter 2 [K05654; EC 7.4.2.14]
- PTK2 (129559901): focal adhesion kinase 1 isoform X1 [K05725; EC 2.7.10.2]
- PAK3 (129535252): serine/threonine-protein kinase PAK 3 isoform X1 [K05733; EC 2.7.11.1]
- PAK4 (129546841): serine/threonine-protein kinase PAK 4 [K05734; EC 2.7.11.1]
- PAK6 (129562886): serine/threonine-protein kinase PAK 6 [K05735; EC 2.7.11.1]
- PAK5 (129556249): serine/threonine-protein kinase PAK 5 [K05736; EC 2.7.11.1]
- LIMK1 (129545614): LIM domain kinase 1 isoform X1 [K05743; EC 2.7.11.1]
- LIMK2 (129542806): LIM domain kinase 2 isoform X1 [K05744; EC 2.7.11.1]
- PXN (129542185): paxillin isoform X1 [K05760]
- CFL1 (129548757): cofilin-1 [K05765]
- CFL2 (129550510): cofilin-2 isoform X1 [K05765]
- PLCG2 (129547229): 1-phosphatidylinositol 4,5-bisphosphate phosphodiesterase gamma-2 [K05859; EC 3.1.4.11]
- CDC25C (129558754): M-phase inducer phosphatase 3 isoform X1 [K05867; EC 3.1.3.48]
- 129551652: G2/mitotic-specific cyclin-B1 [K05868]
- CCNB1 (129553034): G2/mitotic-specific cyclin-B1 [K05868]
- 129553550: G2/mitotic-specific cyclin-B1 [K05868]
- PTK2B (129556920): protein-tyrosine kinase 2-beta isoform X1 [K05871; EC 2.7.10.2]
- PPP3R1 (129539040): calcineurin subunit B type 1 [K06268]
- CD3D (129553778): T-cell surface glycoprotein CD3 delta chain [K06450]
- CD3E (129553777): T-cell surface glycoprotein CD3 epsilon chain [K06451]
- CD3G (129553779): T-cell surface glycoprotein CD3 gamma chain [K06452]
- CD247 (129540464): T-cell surface glycoprotein CD3 zeta chain [K06453]
- CD4 (129536212): T-cell surface glycoprotein CD4 isoform X1 [K06454]
- WEE2 (129552122): wee1-like protein kinase 2 [K06632; EC 2.7.11.1]
- WEE1 (129554528): wee1-like protein kinase [K06632; EC 2.7.11.1]
- 129560975: LOW QUALITY PROTEIN: wee1-like protein kinase 2 [K06632; EC 2.7.11.1]
- ATR (129546928): serine/threonine-protein kinase ATR [K06640; EC 2.7.11.1]
- BST2 (129559336): bone marrow stromal antigen 2 isoform X1 [K06731]
- 129543112: BOLA class I histocompatibility antigen, alpha chain BL3-7-like isoform X1 [K06751]
- 129543113: BOLA class I histocompatibility antigen, alpha chain BL3-7 isoform X1 [K06751]
- 129543114: BOLA class I histocompatibility antigen, alpha chain BL3-7-like isoform X1 [K06751]
- 129543175: BOLA class I histocompatibility antigen, alpha chain BL3-7-like isoform X1 [K06751]
- 129543498: BOLA class I histocompatibility antigen, alpha chain BL3-7-like [K06751]
- 129558890: LOW QUALITY PROTEIN: H-2 class I histocompatibility antigen, Q10 alpha chain-like [K06751]
- MTOR (129551531): serine/threonine-protein kinase mTOR isoform X1 [K07203; EC 2.7.11.1]
- IKBKB (129549430): inhibitor of nuclear factor kappa-B kinase subunit beta [K07209; EC 2.7.11.10]
- IKBKG (129564146): NF-kappa-B essential modulator isoform X1 [K07210]
- GNB3 (129536555): guanine nucleotide-binding protein G(I)/G(S)/G(T) subunit beta-3 [K07825]
- KRAS (129537164): GTPase KRas isoform X1 [K07827]
- NRAS (129541808): GTPase NRas [K07828]
- RAC2 (129536787): ras-related C3 botulinum toxin substrate 2 [K07860]
- RAC3 (129544591): ras-related C3 botulinum toxin substrate 3 [K07861]
- B2M (129562382): beta-2-microglobulin [K08055]
- 129562383: beta-2-microglobulin [K08055]
- PDIA3 (129550572): protein disulfide-isomerase A3 [K08056; EC 5.3.4.1]
- CALR (129559609): calreticulin [K08057]
- TAPBP (129543193): tapasin [K08058]
- 129536239: cytochrome c [K08738]
- 129538389: cytochrome c [K08738]
- CYCS (129552526): cytochrome c [K08738]
- TRAF5 (129551247): TNF receptor-associated factor 5 isoform X1 [K09849]
- TLR2 (129542442): toll-like receptor 2 isoform X1 [K10159]
- TLR4 (129557207): toll-like receptor 4 [K10160]
- CUL4A (129556525): cullin-4A [K10609]
- CUL4B (129564360): cullin-4B isoform X1 [K10609]
- DDB1 (129548893): DNA damage-binding protein 1 [K10610]
- RNF7 (129547032): RING-box protein 2 isoform X1 [K10611]
- CUL5 (129554294): cullin-5 isoform X1 [K10612]
- 129554595: tripartite motif-containing protein 5-like [K10648; EC 2.3.2.27]
- 129554596: E3 ubiquitin-protein ligase TRIM34-like isoform X1 [K10648; EC 2.3.2.27]
- DCAF1 (129547878): DDB1- and CUL4-associated factor 1 isoform X1 [K11789; EC 2.7.11.1]
- AP1G1 (129546936): AP-1 complex subunit gamma-1 [K12391]
- AP1G2 (129562808): AP-1 complex subunit gamma-like 2 [K12391]
- AP1B1 (129542269): AP-1 complex subunit beta-1 [K12392]
- AP1M1 (129558636): AP-1 complex subunit mu-1 [K12393]
- AP1M2 (129559201): AP-1 complex subunit mu-2 isoform X1 [K12393]
- AP1S1 (129545659): AP-1 complex subunit sigma-1A [K12394]
- AP1S2 (129564316): AP-1 complex subunit sigma-2 isoform X1 [K12394]
- AP1S3 (129538094): AP-1 complex subunit sigma-3 isoform X1 [K12395]
- STING1 (129558440): stimulator of interferon genes protein isoform X1 [K12654]
- BAK1 (129543626): bcl-2 homologous antagonist/killer isoform X1 [K14021]
- NFATC2 (129535111): nuclear factor of activated T-cells, cytoplasmic 2 isoform X1 [K17332]
- NFATC3 (129546977): nuclear factor of activated T-cells, cytoplasmic 3 isoform X1 [K17333]
- NFATC4 (129562963): nuclear factor of activated T-cells, cytoplasmic 4 [K17334]
- CGAS (129561080): LOW QUALITY PROTEIN: cyclic GMP-AMP synthase [K17834; EC 2.7.7.86]
- 129535844: DNA dC->dU-editing enzyme APOBEC-3B-like isoform X1 [K18750; EC 3.5.4.-]
- 129535846: DNA dC->dU-editing enzyme APOBEC-3G-like isoform X1 [K18750; EC 3.5.4.-]
- PRKCB (129545462): protein kinase C beta type isoform X1 [K19662; EC 2.7.11.13]
- PRKCG (129546400): protein kinase C gamma type [K19663; EC 2.7.11.13]
- CCNB2 (129563160): G2/mitotic-specific cyclin-B2 [K21770]
- CCNB3 (129557795): G2/mitotic-specific cyclin-B3 [K21771]
- CCNB3 (129564503): LOW QUALITY PROTEIN: G2/mitotic-specific cyclin-B3 [K21771]
- SAMHD1 (129563181): deoxynucleoside triphosphate triphosphohydrolase SAMHD1 [K22544; EC 3.1.5.-]
- TAPBPL (129535682): tapasin-related protein [K28445]
